# DNA replication - Mycoplasma anserisalpingitidis
KEGG pathway mans03030
Organism: Mycoplasma anserisalpingitidis (Prokaryotes > Bacteria > Mycoplasmatota > Mycoplasma)
Derived from the reference map by orthology, which does not show that the pathway is active here.
Only part of this genome's gene assignments is listed here.
Class: Genetic Information Processing > Replication and repair

Genes:
  ligA (FRW55_02755): DNA ligase (NAD+) [K01972; EC 6.5.1.2]
  dnaB (FRW55_00945): replicative DNA helicase [K02314; EC 5.6.2.3]
  dnaG (FRW55_02305): DNA primase [K02316; EC 2.7.7.101]
  dnaE (FRW55_01855): DNA polymerase III subunit alpha [K02337; EC 2.7.7.7]
  dnaN (FRW55_03475): DNA polymerase III subunit beta [K02338; EC 2.7.7.7]
  FRW55_03285: hypothetical protein [K02341; EC 2.7.7.7]
  dnaX (FRW55_03305): DNA polymerase III subunit gamma/tau [K02343; EC 2.7.7.7]
